Organism: Liquorilactobacillus oeni DSM 19972. Proteins placed by automatic annotation (unreviewed entries).

Other members. Genes: efp (FD46_GL001373, A0A0R1M8L0), efp (FD46_GL001569, A0A0R1MKI2)

Pathway: polypeptide chain elongation (protein biosynthesis) in Liquorilactobacillus oeni DSM 19972.
